MapMan bin: Phytohormone action > brassinosteroid > biosynthesis > 6-deoxocastasterone 6-oxidase (BR6OX)
Species: Beta vulgaris subsp. vulgaris
Database: MapMan bin assignment (MapMan store resource 534)
Identifier: 11.3.1.5
Parent bin: Phytohormone action > brassinosteroid > biosynthesis

Genes assigned to this bin (1):
- bv2_028060_qzcm
